Organism: Homo sapiens
Evidence: text mining, prediction, high-throughput screens or automatic expansion of pathway diagrams; not curated as such by hand

Text-mined or predicted regulation:
- Transcription factors without a cited paper, each regulates transcription of [this gene product]: CTCF [ENCODE-proximal, HOCOMOCO, JASPAR, PAZAR, DoRothEA confidence C]; EBF1, RAD21 [ENCODE-proximal]; ESR1, TFAP2C [PAZAR, DoRothEA confidence D]; STAT2, ZNF639 [ReMap, DoRothEA confidence D]

Target: RNF215
Identifier: Q9Y6U7
Protein name: RING finger protein 215